Glyoxylate cycle in Rhizophagus irregularis DAOM 181602=DAOM 197198

Class: Carbohydrate metabolism. Proteins placed by automatic annotation (unreviewed entries).

Sub-pathway: (S)-malate from isocitrate
Step 2 of 2: malate synthase (EC 2.3.3.9). Genes: GLOIN_2v1726292 (U9SP77)
  glyoxylate + acetyl-CoA + H2O = (S)-malate + CoA + H(+) [RHEA:18181]
